Pentose phosphate pathway - Serratia nevei
KEGG pathway snev00030
Organism: Serratia nevei (Prokaryotes > Bacteria > Enterobacteria > Serratia)
Derived from the reference map by orthology, which does not show that the pathway is active here.
Class: Metabolism > Carbohydrate metabolism

[Pentose phosphate pathway (Pentose phosphate cycle) (module M00004, complete in this genome)]
1. beta-D-Glucose 6-phosphate => D-Glucono-1,5-lactone 6-phosphate. beta-D-Glucose 6-phosphate + NADP+ <=> D-Glucono-1,5-lactone 6-phosphate + NADPH + H+ (R02736, EC 1.1.1.363, 1.1.1.49). Catalysed by glucose-6-phosphate 1-dehydrogenase: zwf (OI978_18630). Alternatively: beta-D-Glucose 6-phosphate + NAD+ <=> D-Glucono-1,5-lactone 6-phosphate + NADH + H+ (R10907, EC 1.1.1.363, 1.1.1.388). Catalysed by glucose-6-phosphate 1-dehydrogenase: zwf; NAD+ dependent glucose-6-phosphate dehydrogenase: OI978_06010.
2. D-Glucono-1,5-lactone 6-phosphate => 6-Phospho-D-gluconate. D-Glucono-1,5-lactone 6-phosphate + H2O <=> 6-Phospho-D-gluconate (R02035, EC 3.1.1.31). Catalysed by 6-phosphogluconolactonase: OI978_09155, pgl (OI978_00100).
3. 6-Phospho-D-gluconate => D-Ribulose 5-phosphate. 6-Phospho-D-gluconate + NADP+ <=> D-Ribulose 5-phosphate + CO2 + NADPH + H+ (R01528, EC 1.1.1.44). Catalysed by 6-phosphogluconate dehydrogenase: gndA (OI978_25765). Alternatively: 6-Phospho-D-gluconate + NAD+ <=> D-Ribulose 5-phosphate + CO2 + NADH + H+ (R10221, EC 1.1.1.343). Catalysed by 6-phosphogluconate dehydrogenase: gndA.
4. D-Ribulose 5-phosphate <=> D-Xylulose 5-phosphate (R01529, EC 5.1.3.1). Catalysed by ribulose-phosphate 3-epimerase: rpe (OI978_08035).
5. From the product of step 3: D-Ribulose 5-phosphate <=> D-Ribose 5-phosphate. D-Ribose 5-phosphate <=> D-Ribulose 5-phosphate (R01056, EC 5.3.1.6). Catalysed by ribose 5-phosphate isomerase A: rpiA (OI978_11215).
6. D-Ribose 5-phosphate + D-Xylulose 5-phosphate <=> Sedoheptulose 7-phosphate + D-Glyceraldehyde 3-phosphate. Sedoheptulose 7-phosphate + D-Glyceraldehyde 3-phosphate <=> D-Ribose 5-phosphate + D-Xylulose 5-phosphate (R01641, EC 2.2.1.1). Catalysed by transketolase: tkt (OI978_11060), tkt (OI978_14405), OI978_15305, OI978_15310.
7. Sedoheptulose 7-phosphate + D-Glyceraldehyde 3-phosphate <=> D-Erythrose 4-phosphate + D-Fructose 6-phosphate (R08575, EC 2.2.1.2). Catalysed by transaldolase: tal (OI978_03290), tal (OI978_14410).
8. D-Erythrose 4-phosphate + D-Xylulose 5-phosphate <=> D-Fructose 6-phosphate + D-Glyceraldehyde 3-phosphate. D-Fructose 6-phosphate + D-Glyceraldehyde 3-phosphate <=> D-Erythrose 4-phosphate + D-Xylulose 5-phosphate (R01067, EC 2.2.1.1). Catalysed by transketolase: tkt, OI978_15305, OI978_15310.
9. D-Fructose 6-phosphate <=> alpha-D-Glucose 6-phosphate. alpha-D-Glucose 6-phosphate <=> D-Fructose 6-phosphate (R13199, EC 5.3.1.9). Catalysed by glucose-6-phosphate isomerase: pgi (OI978_08650).
10. alpha-D-Glucose 6-phosphate <=> beta-D-Glucose 6-phosphate (R02739, EC 5.3.1.9). Catalysed by glucose-6-phosphate isomerase: pgi.

[Entner-Doudoroff pathway, glucose-6P => glyceraldehyde-3P + pyruvate (module M00008, complete in this genome)]
1. beta-D-Glucose 6-phosphate => D-Glucono-1,5-lactone 6-phosphate. Reaction R02736 (zwf), as in step 1 of module M00004.
2. D-Glucono-1,5-lactone 6-phosphate => 6-Phospho-D-gluconate. Reaction R02035 (OI978_09155, pgl), as in step 2 of module M00004.
3. 6-Phospho-D-gluconate => 2-Dehydro-3-deoxy-6-phospho-D-gluconate. 6-Phospho-D-gluconate <=> 2-Dehydro-3-deoxy-6-phospho-D-gluconate + H2O (R02036, EC 4.2.1.12). Catalysed by phosphogluconate dehydratase: edd (OI978_08565).
4. 2-Dehydro-3-deoxy-6-phospho-D-gluconate <=> D-Glyceraldehyde 3-phosphate + Pyruvate (R05605, EC 4.1.2.14). Catalysed by 2-dehydro-3-deoxyphosphogluconate aldolase / (4S)-4-hydroxy-2-oxoglutarate aldolase: OI978_08560, OI978_18635.

[Formaldehyde assimilation, ribulose monophosphate pathway (module M00345, partly present)]
1. D-Ribulose 5-phosphate + Formaldehyde <=> D-arabino-Hex-3-ulose 6-phosphate. Reaction R05338. No gene is listed for this step.
2. D-arabino-Hex-3-ulose 6-phosphate <=> D-Fructose 6-phosphate. Reaction R05339. No gene is listed for this step.
3. D-Fructose 6-phosphate => D-Fructose 1,6-bisphosphate. ATP + D-Fructose 6-phosphate <=> ADP + D-Fructose 1,6-bisphosphate (R00756, EC 2.7.1.11). Catalysed by 6-phosphofructokinase 1: pfkA (OI978_07050).
4. D-Fructose 1,6-bisphosphate <=> D-Glyceraldehyde 3-phosphate. D-Fructose 1,6-bisphosphate <=> Glycerone phosphate + D-Glyceraldehyde 3-phosphate (R01068, EC 4.1.2.13). Catalysed by fructose-bisphosphate aldolase, class II: fbaA (OI978_11140); fructose-bisphosphate aldolase, class I: fbaB (OI978_14055).

[Further reactions]
D-Ribose 5-phosphate <=> 5-Phospho-alpha-D-ribose 1-diphosphate. ATP + D-Ribose 5-phosphate <=> AMP + 5-Phospho-alpha-D-ribose 1-diphosphate (R01049, EC 2.7.6.1). Catalysed by ribose-phosphate pyrophosphokinase: prs (OI978_23235).
2-Dehydro-3-deoxy-D-gluconate => 2-Dehydro-3-deoxy-6-phospho-D-gluconate. ATP + 2-Dehydro-3-deoxy-D-gluconate <=> ADP + 2-Dehydro-3-deoxy-6-phospho-D-gluconate (R01541, EC 2.7.1.45). Catalysed by 2-dehydro-3-deoxygluconokinase: OI978_06325, OI978_07375.
D-Fructose 1,6-bisphosphate => D-Fructose 6-phosphate. D-Fructose 1,6-bisphosphate + H2O <=> D-Fructose 6-phosphate + Orthophosphate (R00762, EC 3.1.3.11). Catalysed by fructose-1,6-bisphosphatase II: glpX (OI978_07095); fructose-1,6-bisphosphatase I: fbp (OI978_04575).
alpha-D-Glucose 6-phosphate <=> beta-D-Fructose 6-phosphate (R02740, EC 5.3.1.9). Catalysed by glucose-6-phosphate isomerase: pgi.
D-Gluconic acid => 6-Phospho-D-gluconate. ATP + D-Gluconic acid <=> ADP + 6-Phospho-D-gluconate (R01737, EC 2.7.1.12). Catalysed by gluconokinase: gntK (OI978_07795), gntK (OI978_08575).
D-Gluconic acid <=> 2-Keto-D-gluconic acid. D-Gluconic acid + NADP+ <=> 2-Keto-D-gluconic acid + NADPH + H+ (R01739, EC 1.1.1.215). Catalysed by glyoxylate/hydroxypyruvate/2-ketogluconate reductase: ghrB (OI978_06335).
D-Gluconic acid => 2-Keto-D-gluconic acid. D-Gluconic acid + FAD <=> 2-Keto-D-gluconic acid + FADH2 (R01741, EC 1.1.99.3). Catalysed by gluconate 2-dehydrogenase alpha chain: OI978_22460; gluconate 2-dehydrogenase gamma chain: OI978_22465.
D-Ribose <=> D-Ribose 5-phosphate. ATP + D-Ribose <=> ADP + D-Ribose 5-phosphate (R01051, EC 2.7.1.15). Catalysed by ribokinase: rbsK (OI978_06645).
alpha-D-Ribose 1-phosphate <=> D-Ribose 5-phosphate (R01057, EC 5.4.2.2, 5.4.2.7). Catalysed by phosphoglucomutase: pgm (OI978_00460); phosphopentomutase: deoB (OI978_03435), OI978_07765.
2-Deoxy-D-ribose 1-phosphate <=> 2-Deoxy-D-ribose 5-phosphate (R02749, EC 5.4.2.7). Catalysed by phosphopentomutase: deoB, OI978_07765.
2-Deoxy-D-ribose 5-phosphate <=> D-Glyceraldehyde 3-phosphate. 2-Deoxy-D-ribose 5-phosphate <=> D-Glyceraldehyde 3-phosphate + Acetaldehyde (R01066, EC 4.1.2.4). Catalysed by deoxyribose-phosphate aldolase: deoC (OI978_03445), deoC (OI978_04095), deoC (OI978_25535).
Deoxyribose <=> 2-Deoxy-D-ribose 5-phosphate. 2-Deoxy-D-ribose 5-phosphate + ADP <=> Deoxyribose + ATP (R02750, EC 2.7.1.15). Catalysed by ribokinase: rbsK.
D-Glucose => D-Glucono-1,5-lactone. D-Glucose + Ubiquinone <=> D-Glucono-1,5-lactone + Ubiquinol (R06620, EC 1.1.5.2). Catalysed by quinoprotein glucose dehydrogenase: OI978_16860.
D-Ribose 1,5-bisphosphate => 5-Phospho-alpha-D-ribose 1-diphosphate. D-Ribose 1,5-bisphosphate + ATP <=> 5-Phospho-alpha-D-ribose 1-diphosphate + ADP (R06836, EC 2.7.4.23). Catalysed by ribose 1,5-bisphosphokinase: phnN (OI978_04300).

[Modules complete in this genome]
Glucuronate degradation, glucuronate => pyruvate + glyceraldehyde-3P (M00061)
Pentose phosphate pathway (Pentose phosphate cycle) (M00004)
PRPP biosynthesis, ribose-5P => PRPP (M00005)
Pentose phosphate pathway, oxidative phase, glucose-6P => ribulose-5P (M00006)
Pentose phosphate pathway, non-oxidative phase, fructose-6P => ribose-5P (M00007)
Entner-Doudoroff pathway, glucose-6P => glyceraldehyde-3P + pyruvate (M00008)
